Oxidative phosphorylation - Xanthomonas citri subsp. citri 306
KEGG pathway xac00190
Organism: Xanthomonas citri subsp. citri 306 (Prokaryotes > Bacteria > other Gammaproteobacteria > Xanthomonas)
Projected from a reference pathway through KEGG orthologs, so not all of it need apply to this organism.
Class: Metabolism > Energy metabolism

Reactions
  Succinate + Quinone => Fumarate + Hydroquinone. Quinone + Succinate <=> Hydroquinone + Fumarate (R02164, EC 1.3.5.1). Catalysed by succinate dehydrogenase flavoprotein subunit: sdhA (XAC2077); succinate dehydrogenase iron-sulfur subunit: sdhB (XAC2078); succinate dehydrogenase cytochrome b subunit: sdhC (XAC2075); succinate dehydrogenase membrane anchor subunit: sdhD (XAC2076).
  Ubiquinone + NADH + H+ => Ubiquinol + NAD+. Ubiquinone + NADH + H+ + 4 H+ <=> Ubiquinol + NAD+ + 4 H+ (R11945, EC 7.1.1.2). Catalysed by NADH-quinone oxidoreductase subunit A: nuoA (XAC2704); NADH-quinone oxidoreductase subunit B: nuoB (XAC2703); NADH-quinone oxidoreductase subunit C: nuoC (XAC2702); NADH-quinone oxidoreductase subunit D: nuoD (XAC2701); NADH-quinone oxidoreductase subunit E: nuoE (XAC2700); NADH-quinone oxidoreductase subunit F: nuoF (XAC2699); NADH-quinone oxidoreductase subunit G: nuoG (XAC2698); NADH-quinone oxidoreductase subunit H: nuoH (XAC2697); NADH-quinone oxidoreductase subunit I: nuoI (XAC2696); NADH-quinone oxidoreductase subunit J: nuoJ (XAC2695); NADH-quinone oxidoreductase subunit K: nuoK (XAC2694); NADH-quinone oxidoreductase subunit L: nuoL (XAC2693); NADH-quinone oxidoreductase subunit M: nuoM (XAC2692); NADH-quinone oxidoreductase subunit N: nuoN (XAC2691).

Other genes on the map
  ndh (XAC3822): NADH dehydrogenase [K03885; EC 1.6.5.9]
  petA (XAC2457): ubiquinol cytochrome C oxidoreductase, iron-sulfur subunit [K00411; EC 7.1.1.8]
  petB (XAC2456): ubiquinol cytochrome C oxidoreductase, cytochrome B subunit [K00412]
  petC (XAC2455): ubiquinol cytochrome C oxidoreductase, cytochrome C1 subunit [K00413]
  coxD (XAC3879): cytochrome C oxidase assembly factor [K02257; EC 2.5.1.141]
  cyoD (XAC1261): cytochrome O ubiquinol oxidase subunit IV [K02300]
  cox3 (XAC3884): cytochrome C oxidase subunit III [K02276; EC 7.1.1.9]
  ctaD (XAC3887): cytochrome C oxidase subunit I [K02274; EC 7.1.1.9]
  ctaC (XAC3888): cytochrome C oxidase subunit II [K02275; EC 7.1.1.9]
  cox11 (XAC3885): cytochrome C oxidase assembly protein ctaG [K02258]
  XAC3880: conserved hypothetical protein [K02259; EC 1.17.99.9]
  cyoC (XAC1260): cytochrome O ubiquinol oxidase subunit III [K02299]
  cyoB (XAC1259): cytochrome O ubiquinol oxidase subunit I [K02298; EC 7.1.1.3]
  cyoA (XAC1258): cytochrome O ubiquinol oxidase subunit II [K02297; EC 7.1.1.3]
  cioA (XAC3735): cyanide insensitive terminal oxidase [K00425; EC 7.1.1.7]
  cydA (XAC2336): cytochrome D ubiquinol oxidase subunit I [K00425; EC 7.1.1.7]
  XAC2983: quinol oxidase subunit I [K00425; EC 7.1.1.7]
  cydB (XAC2337): cytochrome D ubiquinol oxidase subunit II [K00426; EC 7.1.1.7]
  qxtB (XAC2982): quinol oxidase subunit II [K00426; EC 7.1.1.7]
  cioB (XAC3736): cyanide insensitive terminal oxidase [K00426; EC 7.1.1.7]
  XAC2338: conserved hypothetical protein [K00424; EC 7.1.1.7]
  cycA (XAC1684): cytochrome C2 [K08738]
  atpA (XAC3651): ATP synthase alpha chain [K02111; EC 7.1.2.2, 7.2.2.1]
  atpD (XAC3649): ATP synthase beta chain [K02112; EC 7.1.2.2, 7.2.2.1]
  atpG (XAC3650): ATP synthase gamma chain [K02115]
  atpH (XAC3652): ATP synthase delta chain [K02113]
  atpC (XAC3648): ATP synthase epsilon chain [K02114]
  atpB (XAC3655): ATP synthase A chain [K02108]
  atpF (XAC3653): ATP synthase B chain [K02109]
  atpE (XAC3654): ATP synthase C chain [K02110]
  ppa (XAC3442): inorganic pyrophosphatase [K01507; EC 3.6.1.1]
  ppk (XAC1040): polyphosphate kinase [K00937; EC 2.7.4.1]
  XAC0941: transcriptional regulator [K22468; EC 2.7.4.34]

Compounds on the reference map, across all species
H2O; ATP; NAD+; NADH; Oxygen; ADP; Orthophosphate; Diphosphate; Succinate; H+; Fumarate; Triphosphate

Modules complete in this genome
  Cytochrome bd ubiquinol oxidase (M00153)
  NADH:quinone oxidoreductase, prokaryotes (M00144)
  Succinate dehydrogenase, prokaryotes (M00149)
  Cytochrome bc1 complex respiratory unit (M00151)
  Cytochrome c oxidase, prokaryotes (M00155)
  Cytochrome o ubiquinol oxidase (M00417)
  F-type ATPase, prokaryotes and chloroplasts (M00157)
